Histidine metabolism - Hydractinia symbiolongicarpus
KEGG pathway hsy00340
Organism: Hydractinia symbiolongicarpus (Eukaryotes > Animals > other Eumetazoa > Cnidarians)
Derived from the reference map by orthology, which does not show that the pathway is active here.
Class: Metabolism > Amino acid metabolism

[Histidine degradation, histidine => N-formiminoglutamate => glutamate (module M00045, complete in this genome)]
1. L-Histidine => Urocanate. L-Histidine <=> Urocanate + Ammonia (R01168, EC 4.3.1.3). Catalysed by histidine ammonia-lyase: 130624953, 130625070.
2. Urocanate => 4-Imidazolone-5-propanoate. 4-Imidazolone-5-propanoate <=> Urocanate + H2O (R02914, EC 4.2.1.49). Catalysed by urocanate hydratase: 130625514.
3. 4-Imidazolone-5-propanoate => N-Formimino-L-glutamate. 4-Imidazolone-5-propanoate + H2O <=> N-Formimino-L-glutamate (R02288, EC 3.5.2.7). Catalysed by imidazolonepropionase: 130625678.
4. N-Formimino-L-glutamate => N-Formyl-L-glutamate. Reaction R02286. No gene is listed for this step.
5. N-Formyl-L-glutamate => L-Glutamate. Reaction R00525. No gene is listed for this step.
- Alternative to steps 4-5: N-Formimino-L-glutamate => L-Glutamate. N-Formimino-L-glutamate + H2O <=> L-Glutamate + Formamide (R02285, EC 3.5.3.8). Catalysed by formiminoglutamase: 130613526, 130613527, 130613529.

[Further reactions]
- S-(Hercyn-2-yl)-L-cysteine S-oxide => Ergothioneine. S-(Hercyn-2-yl)-L-cysteine S-oxide + Reduced acceptor <=> Ergothioneine + Pyruvate + Ammonia + Acceptor (R11023, EC 4.4.1.36). Catalysed by hercynylcysteine S-oxide lyase: 130625305.
- Imidazole-4-acetaldehyde => Imidazole-4-acetate. Imidazole-4-acetaldehyde + NAD+ + H2O <=> Imidazole-4-acetate + NADH + H+ (R04065, EC 1.2.1.3). Catalysed by aldehyde dehydrogenase (NAD+): 130623873, 130623874, 130628842, 130634513, 130654314; aldehyde dehydrogenase family 9 member A1: 130612661; aldehyde dehydrogenase family 7 member A1: 130630849.
- Carnosine => L-Histidine. Carnosine + H2O <=> beta-Alanine + L-Histidine (R01166, EC 3.4.13.18). Catalysed by cytosolic nonspecific dipeptidase: 130612663.
- Histamine => Imidazole-4-acetaldehyde. Histamine + Oxygen + H2O <=> Imidazole-4-acetaldehyde + Ammonia + Hydrogen peroxide (R02150, EC 1.4.3.22). Catalysed by diamine oxidase: 130623856, 130628787, 130628788, 130628980.
- Histamine => N-Methylhistamine. S-Adenosyl-L-methionine + Histamine <=> S-Adenosyl-L-homocysteine + N-Methylhistamine (R02155, EC 2.1.1.8). Catalysed by histamine N-methyltransferase: 130622864.
- N-Methylhistamine => Methylimidazole acetaldehyde. N-Methylhistamine + H2O + Oxygen <=> Methylimidazole acetaldehyde + Ammonia + Hydrogen peroxide (R04674, EC 1.4.3.22, 1.4.3.4). Catalysed by monoamine oxidase: 130644454; diamine oxidase: 130623856, 130628787, 130628788, 130628980.
- Carnosine => beta-Alanyl-N(pi)-methyl-L-histidine. S-Adenosyl-L-methionine + Carnosine <=> S-Adenosyl-L-homocysteine + beta-Alanyl-N(pi)-methyl-L-histidine (R02144, EC 2.1.1.22). Catalysed by carnosine N-methyltransferase: 130621923.

[Modules complete in this genome]
- Histidine degradation, histidine => N-formiminoglutamate => glutamate (M00045)
